# epha4a
Organism: Danio rerio
Protein name: Ephrin type-A receptor 4a (Fragment)

Ligands in cell-cell communication lists:
1. efna1b: listed by CellChatDB, ConnectomeDB2025; EPHA signalling; cell-cell contact; inferred from the human pair; PMID 15114347, 10366629, 12775584, 22568954
2. efna2a: listed by CellChatDB, ConnectomeDB2025; EPHA signalling; cell-cell contact; inferred from the human pair; PMID 15114347, 22568954
3. efna3b: listed by CellChatDB, ConnectomeDB2025; EPHA signalling; cell-cell contact; inferred from the human pair; PMID 15114347, 12496762, 22568954
4. efna5b (Ephrin-A5b): listed by CellChatDB, ConnectomeDB2025; EPHA signalling; cell-cell contact; inferred from the human pair; PMID 15114347, 22568954, 23385583, 23959867
5. efnb1: listed by CellChatDB, ConnectomeDB2025; EPHB signalling; cell-cell contact; inferred from the human pair; PMID 15114347, 22568954
6. efnb2a (Ephrin-B2a): listed by CellChatDB, ConnectomeDB2025; EPHB signalling; cell-cell contact; inferred from the human pair; PMID 15114347, 12761826, 22568954
7. efnb3b: listed by CellChatDB, ConnectomeDB2025; EPHB signalling; cell-cell contact; inferred from the human pair; PMID 15114347, 12383247, 12649481, 22568954
8. efna1a: listed by CellChatDB; EPHA signalling; cell-cell contact; PMID 15114347
9. efna2b: listed by CellChatDB; EPHA signalling; cell-cell contact; PMID 15114347
10. efna4: listed by ConnectomeDB2025; inferred from the human pair; PMID 10366629, 22568954
11. efna5a: listed by CellChatDB; EPHA signalling; cell-cell contact; PMID 15114347
12. efnb2b: listed by CellChatDB; EPHB signalling; cell-cell contact; PMID 15114347
13. efnb3a: listed by CellChatDB; EPHB signalling; cell-cell contact; PMID 15114347